EMBL GEMs Stackebrandtia nassauensis DSM 44728: Transport, extracellular
Organism: Stackebrandtia nassauensis DSM 44728
35 reactions and 25 genes.
The model file names no subsystems; reactions are grouped by the subsystem or pathway that their identifiers have in BiGG, VMH, KEGG or MetaCyc, so a group may be only a fragment of its pathway.

- Acetoacetate [extracellular space] + H+ [extracellular space] <=> Acetoacetate [cytosol] + H+ [cytosol]. Acetoacetate transport via proton symport, no gene assigned.
- Acetaldehyde [extracellular space] <=> Acetaldehyde [cytosol]. Acetaldehyde reversible transport, spontaneous (no gene).
- N-Acetylneuraminate [extracellular space] + H+ [extracellular space] => N-Acetylneuraminate [cytosol] + H+ [cytosol]. N-acetylneuraminate proton symport, encoded by WP_013021295.1.
- 2-Oxoglutarate [extracellular space] + H+ [extracellular space] <=> 2-Oxoglutarate [cytosol] + H+ [cytosol]. 2 oxoglutarate reversible transport via symport, encoded by WP_013019910.1.
- L-Alanine [extracellular space] + H+ [extracellular space] <=> L-Alanine [cytosol] + H+ [cytosol]. L alanine reversible transport via proton symport, encoded by WP_013018899.1 or WP_013019334.1.
- D Arabinose [extracellular space] <=> D Arabinose [cytosol]. D arabinose reversible transport, no gene assigned.
- L-Arginine [extracellular space] + H+ [extracellular space] => L-Arginine [cytosol] + H+ [cytosol]. L arganine reversible transport via proton symport, encoded by WP_052305305.1.
- Benzoate [extracellular space] <=> Benzoate [cytosol]. Benzoate transport (diffusion), spontaneous (no gene).
- CO2 [extracellular space] <=> CO2 [cytosol]. CO2 transporter via diffusion, spontaneous (no gene).
- ATP [cytosol] + H2O [cytosol] + Deoxyribose [extracellular space] => ADP [cytosol] + H+ [cytosol] + Phosphate [cytosol] + Deoxyribose [cytosol]. Deoxyribose transport via ABC system, no gene assigned.
- Ethanolamine [extracellular space] <=> Ethanolamine [cytosol]. Ethanolamine transport via diffusion  extracellular, no gene assigned.
- L-Fucose [extracellular space] + H+ [extracellular space] <=> L-Fucose [cytosol] + H+ [cytosol]. L-fucose transport via proton symport, no gene assigned.
- D-Glucose [extracellular space] + H+ [extracellular space] => D-Glucose [cytosol] + H+ [cytosol]. D-glucose transport in via proton symport, encoded by WP_013017215.1.
- D-Glyceraldehyde [extracellular space] <=> D-Glyceraldehyde [cytosol]. Glyceraldehyde facilitated diffusion, encoded by WP_013017185.1.
- Glycerol [cytosol] <=> Glycerol [extracellular space]. Glycerol transport via channel, encoded by WP_013017185.1.
- Guanine [extracellular space] + H+ [extracellular space] => Guanine [cytosol] + H+ [cytosol]. Guanine reversible transport via proton symport, encoded by WP_013017795.1.
- H2O [extracellular space] <=> H2O [cytosol]. H2O transport via diffusion, spontaneous (no gene).
- Hydrogen sulfide [extracellular space] <=> Hydrogen sulfide [cytosol]. H2St, spontaneous (no gene).
- H+ [extracellular space] + Hypoxanthine [extracellular space] => H+ [cytosol] + Hypoxanthine [cytosol]. Hypoxanthine reversible transport via proton symport, encoded by WP_013017795.1.
- H+ [extracellular space] + L-Idonate [extracellular space] <=> H+ [cytosol] + L-Idonate [cytosol]. L-idonate transport via proton symport, reversible (EC 3.6.3), encoded by WP_083787132.1.
- H+ [extracellular space] + Potassium [extracellular space] => H+ [cytosol] + Potassium [cytosol]. Potassium reversible transport  via proton symport, encoded by WP_013016788.1 or WP_013020584.1 or (WP_013016787.1 and WP_013016788.1).
- H+ [extracellular space] + L-Lactate [extracellular space] <=> H+ [cytosol] + L-Lactate [cytosol]. L lactate reversible transport via proton symport, encoded by WP_013020422.1.
- Sodium [cytosol] + H+ [extracellular space] => H+ [cytosol] + Sodium [extracellular space]. Sodium proton antiporter  HNA is 11, encoded by WP_013017054.1 or WP_013017653.1 or WP_013018897.1 or WP_013019693.1.
- Ammonium [extracellular space] <=> Ammonium [cytosol]. Ammonia reversible transport, encoded by WP_013017503.1 (can also be spontaneous).
- Nitric oxide [extracellular space] <=> Nitric oxide [cytosol]. NO transport (diffusion), no gene assigned.
- O2 [extracellular space] <=> O2 [cytosol]. O2 transport  diffusion, spontaneous (no gene).
- H+ [extracellular space] + Phosphate [extracellular space] <=> H+ [cytosol] + Phosphate [cytosol]. Phosphate reversible transport via symport, encoded by WP_013015531.1.
- H+ [extracellular space] + (R)-Pantothenate [extracellular space] <=> H+ [cytosol] + (R)-Pantothenate [cytosol]. Pantothenate reversible transport via proton symport, encoded by WP_013019042.1.
- H+ [extracellular space] + L-Proline [extracellular space] <=> H+ [cytosol] + L-Proline [cytosol]. L proline reversible transport via proton symport, encoded by WP_013015677.1 or WP_013017188.1 or WP_013020151.1.
- Sodium [extracellular space] + L-Proline [extracellular space] => Sodium [cytosol] + L-Proline [cytosol]. Na+/Proline-L symporter, encoded by WP_013015677.1.
- H+ [extracellular space] + Pyruvate [extracellular space] <=> H+ [cytosol] + Pyruvate [cytosol]. Pyruvate transport in via proton symport, encoded by WP_013020422.1.
- Spermidine [cytosol] + H+ [extracellular space] => H+ [cytosol] + Spermidine [extracellular space]. Spermidine transport out via proton antiport, encoded by WP_013015857.1.
- H+ [extracellular space] + Succinate [extracellular space] <=> H+ [cytosol] + Succinate [cytosol]. Succinate transport via proton symport, encoded by WP_013018283.1.
- Urea [extracellular space] <=> Urea [cytosol]. Urea transport via facilitate diffusion, encoded by WP_013017185.1.
- Xanthine [extracellular space] <=> Xanthine [cytosol]. Xanthine reversible transport, no gene assigned.